Organism: Arabidopsis thaliana
Source: MapMan bin assignment (PLAZA 5.0)

Factor (1):
NEET

MapMan bin: Coenzyme metabolism > iron-sulfur cluster assembly machinery > plastid-to-cytosol iron-sulfur cluster transfer
Identifier: 7.11.4
Parent bin: Coenzyme metabolism > iron-sulfur cluster assembly machinery
Child terms with annotated genes: Coenzyme metabolism > iron-sulfur cluster assembly machinery > plastid-to-cytosol iron-sulfur cluster transfer > transfer factor (NEET) (1)
